A KEGG organism pathway
Organism: Rhincodon typus (whale shark) (Eukaryotes > Animals > other Vertebrates > Cartilaginous fishes)
The steps and any description are KEGG's general ones. This genome's genes are matched to them by orthology.

## Interactions and regulation (reference wiring, genes placed by orthology)
* Key: -> activation, -| inhibition, => induced expression, =| repressed expression, --- binding, -+- dissociation, ..> indirect effect, -/- lost interaction, ... state change.
* 109915868 [PABPC]/109918041 [PABPC]/109928624 [PABPC] --- btg4 group (btg4, si:dkey-42i9.4, 109925031 [TOB], 109932061 [TOB])
* 109915868 [PABPC]/109918041 [PABPC]/109928624 [PABPC] -> 109912457 [CNOT7_8]

## Genes
* 109911438: ATP-dependent 6-phosphofructokinase, liver type-like [K00850; EC 2.7.1.11]
* pfkpa (109912123): ATP-dependent 6-phosphofructokinase, platelet type isoform X1 [K00850; EC 2.7.1.11]
* 109929138: polyribonucleotide nucleotidyltransferase 1, mitochondrial isoform X1 [K00962; EC 2.7.7.8]
* parn (109927693): poly(A)-specific ribonuclease PARN [K01148; EC 3.1.13.4]
* 109923849: beta-enolase [K01689; EC 4.2.1.11]
* eno1a (109937990): enolase 1a, (alpha) [K01689; EC 4.2.1.11]
* tent4b (109914193): terminal nucleotidyltransferase 4B isoform X1 [K03514; EC 2.7.7.19]
* exosc9 (109916714): exosome complex component RRP45 [K03678]
* exosc2 (109930230): exosome complex component RRP4 [K03679]
* hspa9 (109914873): stress-70 protein, mitochondrial [K04043]
* exosc1 (109920951): exosome complex component CSL4 [K07573]
* cnot4b (109931364): CCR4-NOT transcription complex subunit 4 isoform X3 [K10643; EC 2.3.2.27]
* exosc4 (109925314): exosome complex component RRP41 [K11600]
* pan2 (109939119): PAN2-PAN3 deadenylation complex catalytic subunit PAN2 [K12571; EC 3.1.13.4]
* 109937880: CCR4-NOT transcription complex subunit 3 [K12580]
* 109912457: CCR4-NOT transcription complex subunit 7/8 [K12581]
* dis3 (109928103): exosome complex exonuclease DIS3/RRP44 [K12585; EC 3.1.13.-]
* exosc8 (109923654): exosome complex component RRP43 [K12586]
* exosc6 (109935162): exosome complex component MTR3 [K12587]
* exosc7 (109928552): exosome complex component RRP42 [K12589]
* exosc5 (109936505): exosome complex component RRP46 [K12590]
* exosc10 (109914404): exosome complex exonuclease RRP6 [K12591; EC 3.1.13.-]
* c1d (109930671): exosome complex protein LRP1 [K12592]
* mphosph6 (109928140): M-phase phosphoprotein 6, animal type [K12593]
* mtrex (109929412): exosome RNA helicase MTR4 [K12598; EC 5.6.2.6]
* skic2 (109918402): helicase SKI2W [K12599; EC 5.6.2.6]
* 109913347: superkiller protein 3 [K12600]
* skic8 (109913917): WD repeat-containing protein 61 [K12602]
* 109912048: CCR4-NOT transcription complex subunit 6 isoform X2 [K12603; EC 3.1.13.4]
* cnot6l (109914547): CCR4-NOT transcription complex subunit 6-like isoform X1 [K12603; EC 3.1.13.4]
* cnot1 (109935166): CCR4-NOT transcription complex subunit 1 [K12604]
* 125485335: CCR4-NOT transcription complex subunit 2 [K12605]
* cnot9 (109918578): CCR4-NOT transcription complex subunit 9 [K12606]
* cnot10 (109928857): CCR4-NOT transcription complex subunit 10 [K12607]
* dcp1a (109931654): mRNA-decapping enzyme 1A [K12610; EC 3.-.-.-]
* dcp1b (109930102): mRNA-decapping enzyme 1B [K12611; EC 3.-.-.-]
* dcp2 (109929959): m7GpppN-mRNA hydrolase isoform X1 [K12613; EC 3.6.1.62]
* ddx6 (109922894): probable ATP-dependent RNA helicase ddx6 isoform X1 [K12614; EC 5.6.2.7]
* edc3 (109933239): enhancer of mRNA-decapping protein 3 [K12615]
* edc4 (109935177): enhancer of mRNA-decapping protein 4 [K12616]
* lsm2 (109914619): smx5 [K12621]
* lsm4 (109937867): U6 snRNA-associated Sm-like protein LSm4 [K12623]
* lsm5 (109925860): U6 snRNA-associated Sm-like protein LSm5 isoform X1 [K12624]
* lsm6 (109912419): U6 snRNA-associated Sm-like protein LSm6 isoform X2 [K12625]
* lsm8 (109925477): LSM8 homolog, U6 small nuclear RNA associated [K12627]
* 109915868: polyadenylate-binding protein 1 isoform X1 [K13126]
* 109918041: embryonic polyadenylate-binding protein A-like [K13126]
* 109928624: polyadenylate-binding protein 4-like [K13126]
* si:dkey-42i9.4 (109919259): protein BTG1 [K14443]
* 109925031: maternal B9.10 protein-like [K14443]
* btg4 (109925540): protein BTG4 isoform X1 [K14443]
* 109932061: protein Tob2 [K14443]
* zgc:103759 (125488267): U8 snoRNA-decapping enzyme [K16855; EC 3.6.1.62, 3.6.1.64]
* dis3l (109913861): DIS3-like exonuclease 1 [K18681; EC 3.1.13.-]

This pathway is RNA degradation - Rhincodon typus (whale shark).
KEGG pathway rtp03018
Class: Genetic Information Processing > Folding, sorting and degradation

The correct processing, quality control and turnover of cellular RNA molecules are critical to many aspects in the expression of genetic information. In eukaryotes, two major pathways of mRNA decay exist and both pathways are initiated by poly(A) shortening of the mRNA. In the 5' to 3' pathway, this is followed by decapping which then permits the 5' to 3' exonucleolytic degradation of transcripts. In the 3' to 5' pathway, the exosome, a large multisubunit complex, plays a key role. The exosome exists in archaeal cells, too. In bacteria, endoribonuclease E, a key enzyme involved in RNA decay and processing, organizes a protein complex called degradosome. RNase E or R interacts with the phosphate-dependent exoribonuclease polynucleotide phosphorylase, DEAD-box helicases, and additional factors in the RNA-degrading complex.
